Haecon_GEMv08 (haecon-GEM): Glucocorticoid biosynthesis
Organism: Haemonchus contortus
6 reactions and 2 genes.

1. MAR01985
   17alpha-hydroxyprogesterone + NADPH + O2 → 4-androstene-3,17-dione + acetate + H2O + NADP+  (cytosol)
   Genes: V3C99_000842
   Evidence: PMID 7578007, 10049998

2. MAR01987
   17alpha-hydroxyprogesterone + NADPH + O2 ⇌ 4-androstene-3,17-dione + acetate + H2O + NADP+  (endoplasmic reticulum)
   Genes: V3C99_000842
   Evidence: PMID 7578007, 10049998

3. MAR01999
   cortisol + H+ + 2 NADPH + O2 → 11beta-hydroxyandrost-4-ene-3,17-dione + acetate + 2 H2O + 2 NADP+  (cytosol)
   Genes: V3C99_000842
   Evidence: PMID 10049998

4. MAR02001
   cortisol + H+ + 2 NADPH + O2 → 11beta-hydroxyandrost-4-ene-3,17-dione + acetate + 2 H2O + 2 NADP+  (endoplasmic reticulum)
   Genes: V3C99_000842
   Evidence: PMID 10049998

5. steroid,reduced ferredoxin:oxygen oxidoreductase (11-hydroxylating) (MAR01995)
   11-deoxycortisol + H+ + NADPH + O2 → cortisol + H2O + NADP+  (mitochondria)
   Genes: V3C99_012602
   Evidence: PMID 2592361, 1741400, 9536209

6. MAR02000
   cortisol + H+ + 2 NADPH + O2 → 11beta-hydroxyandrost-4-ene-3,17-dione + acetate + 2 H2O + 2 NADP+  (mitochondria)
   Genes: V3C99_000842
   Evidence: PMID 10049998

Genes: V3C99_000842, V3C99_012602